Organism: Streptomyces dysideae. Proteins placed by automatic annotation (unreviewed entries).

Other members. Genes: AQJ91_20555 (A0A124IEU4)

Pathway: phytoene biosynthesis (carotenoid biosynthesis) in Streptomyces dysideae.
